Pathway: Autophagy - animal - Acanthisitta chloris (rifleman)
KEGG pathway achl04140
Organism: Acanthisitta chloris (rifleman) (Eukaryotes > Animals > Birds > Passeriformes)
Derived from the reference map by orthology, which does not show that the pathway is active here.
Class: Cellular Processes > Transport and catabolism

Autophagy (or macroautophagy) is a cellular catabolic pathway involving in protein degradation, organelle turnover, and non-selective breakdown of cytoplasmic components, which is evolutionarily conserved among eukaryotes and exquisitely regulated. This progress initiates with production of the autophagosome, a double-membrane intracellular structure of reticular origin that engulfs cytoplasmic contents and ultimately fuses with lysosomes for cargo degradation. Autophagy is regulated in response to extra- or intracellular stress and signals such as starvation, growth factor deprivation and ER stress. Constitutive level of autophagy plays an important role in cellular homeostasis and maintains quality control of essential cellular components.

[Interactions and regulation (reference wiring, genes placed by orthology)]
Key: -> activation, -| inhibition, => induced expression, =| repressed expression, --- binding, -+- dissociation, ..> indirect effect, -/- lost interaction, ... state change.
the complex of IGF1R + INS -> 103802148 [IRS2]
the complex of IGF1R + INS -> HRAS group (HRAS, KRAS, MRAS, RRAS2, 103811226 [NRAS]) (indirect effect)
103802148 [IRS2] -> PIK3CA group (PIK3CA, PIK3CB, PIK3CD, PIK3R3, PIK3R2, PIK3R1)
PIK3CA group -> Phosphatidylinositol-3,4,5-trisphosphate (phosphorylation)
Phosphatidylinositol-3,4,5-trisphosphate -> PDPK1
PDPK1 -> 103801923 [AKT] (phosphorylation)
103801923 [AKT] -| the complex of 103805908 [TSC2] + TSC1 (phosphorylation)
the complex of 103805908 [TSC2] + TSC1 -| RHEB
RHEB -> the complex of RPTOR + DEPTOR/103798126 [DEPTOR] + MTOR + MLST8
the complex of RPTOR + DEPTOR/103798126 [DEPTOR] + MTOR + MLST8 -> IGBP1; RPS6KB1
the complex of RPTOR + DEPTOR/103798126 [DEPTOR] + MTOR + MLST8 -| ULK1/ULK2; ATG13 (phosphorylation)
RPS6KB1 -| 103802148 [IRS2] (indirect effect)
IGBP1 -> 103799810 [PPP2C]/103806196 [PPP2C]
103799810 [PPP2C]/103806196 [PPP2C] -| ULK1/ULK2 (dephosphorylation)
ULK1/ULK2 -> 103800610 [RB1CC1]; ATG13; SMCR8 (phosphorylation)
ULK1/ULK2 --- ATG101
ATG13 -> ATG9A
ATG13 --- 103800610 [RB1CC1]; ATG101
HRAS group -> PDPK1 (indirect effect)
HRAS group -> RAF1
RAF1 -> 103809856 [MAP2K1] (phosphorylation)
103809856 [MAP2K1] -> 103802868 [ERK] (phosphorylation)
103802868 [ERK] -> the complex of 103805908 [TSC2] + TSC1 (phosphorylation)
PTEN -| Phosphatidylinositol-3,4,5-trisphosphate (dephosphorylation)
RPTOR --- MTOR
DEPTOR/103798126 [DEPTOR] -| MTOR
the complex of TBK1 + 103806060 [TANK] -> SMCR8 (phosphorylation)
the complex of C9orf72 + WDR41 + SMCR8 -> RAB8A/RAB42/RAB39B
RAB8A/RAB42/RAB39B --- GDP
RAB8A/RAB42/RAB39B --- GTP
RAB8A/RAB42/RAB39B -> SQSTM1
RAB1A -> C9orf72
C9orf72 --- ULK1/ULK2; ATG13; 103800610 [RB1CC1]
HIF1A -> BNIP3 (indirect effect)
BNIP3 -| RHEB
the complex of 103804079 [RRAGA_B] + RRAGC -> the complex of RPTOR + DEPTOR/103798126 [DEPTOR] + MTOR + MLST8
MLST8 --- MTOR
103803568 [SUPT20H] -> ATG9A
1-Phosphatidyl-1D-myo-inositol 3-phosphate -> WIPI1/WIPI2/WDR45B

[Genes]
INS (103802297): insulin [K04526]
IGF1R (103798238): insulin-like growth factor 1 receptor [K05087; EC 2.7.10.1]
103802148: LOW QUALITY PROTEIN: insulin receptor substrate 2-B-like [K07187]
PIK3CA (103797203): LOW QUALITY PROTEIN: phosphatidylinositol 4,5-bisphosphate 3-kinase catalytic subunit alpha isoform [K00922; EC 2.7.1.153]
PIK3CB (103801633): phosphatidylinositol 4,5-bisphosphate 3-kinase catalytic subunit beta isoform [K00922; EC 2.7.1.153]
PIK3CD (103801693): phosphatidylinositol 4,5-bisphosphate 3-kinase catalytic subunit delta isoform [K00922; EC 2.7.1.153]
PIK3R3 (103800635): phosphatidylinositol 3-kinase regulatory subunit gamma [K02649]
PIK3R2 (103807634): phosphatidylinositol 3-kinase regulatory subunit beta [K02649]
PIK3R1 (103807943): phosphatidylinositol 3-kinase regulatory subunit alpha isoform X1 [K02649]
PDPK1 (103798629): 3-phosphoinositide-dependent protein kinase 1 [K06276; EC 2.7.11.1]
103801923: RAC-gamma serine/threonine-protein kinase isoform X1 [K04456; EC 2.7.11.1]
PTEN (103811716): phosphatidylinositol 3,4,5-trisphosphate 3-phosphatase and dual-specificity protein phosphatase PTEN [K01110; EC 3.1.3.16, 3.1.3.48, 3.1.3.67]
HRAS (103801883): GTPase HRas [K02833]
KRAS (103804109): GTPase KRas isoform X1 [K07827]
103811226: GTPase NRas [K07828]
MRAS (103810142): ras-related protein M-Ras [K07831]
RRAS2 (103798509): ras-related protein R-Ras2 [K07830]
RAF1 (103811193): RAF proto-oncogene serine/threonine-protein kinase [K04366; EC 2.7.11.1]
103809856: dual specificity mitogen-activated protein kinase kinase 1 [K04368; EC 2.7.12.2]
103802868: LOW QUALITY PROTEIN: mitogen-activated protein kinase 1-like [K04371; EC 2.7.11.24]
HIF1A (103811908): hypoxia-inducible factor 1-alpha [K08268]
103805908: tuberin-like [K07207]
TSC1 (103798457): hamartin isoform X1 [K07206]
BNIP3 (103798432): BCL2/adenovirus E1B 19 kDa protein-interacting protein 3 [K15464]
RHEB (103804652): GTP-binding protein Rheb [K07208]
RPTOR (103809201): regulatory-associated protein of mTOR [K07204]
103798126: DEP domain-containing mTOR-interacting protein [K20402]
DEPTOR (103806506): DEP domain-containing mTOR-interacting protein [K20402]
MTOR (103812117): serine/threonine-protein kinase mTOR [K07203; EC 2.7.11.1]
MLST8 (103804238): target of rapamycin complex subunit LST8 [K08266]
RPS6KB1 (103811175): ribosomal protein S6 kinase beta-1 isoform X1 [K04688; EC 2.7.11.1]
IGBP1 (103811542): immunoglobulin-binding protein 1 [K17606]
103799810: serine/threonine-protein phosphatase 2A catalytic subunit alpha isoform [K04382; EC 3.1.3.16]
103806196: serine/threonine-protein phosphatase 2A catalytic subunit beta isoform [K04382; EC 3.1.3.16]
ULK1 (103800320): serine/threonine-protein kinase ULK1 [K21357; EC 2.7.11.1]
ULK2 (103798371): serine/threonine-protein kinase ULK2 [K08269; EC 2.7.11.1]
ATG13 (103809758): autophagy-related protein 13 isoform X1 [K08331]
ATG101 (103809665): autophagy-related protein 101 [K19730]
103800610: LOW QUALITY PROTEIN: RB1-inducible coiled-coil protein 1-like [K17589]
WIPI1 (103797585): WD repeat domain phosphoinositide-interacting protein 1 [K17908]
WIPI2 (103808189): WD repeat domain phosphoinositide-interacting protein 2 [K17908]
WDR45B (103799584): WD repeat domain phosphoinositide-interacting protein 3 [K22991]
ATG9A (103811570): autophagy-related protein 9A [K17907]
103803568: LOW QUALITY PROTEIN: transcription factor SPT20 homolog [K21245]
SMCR8 (103803433): LOW QUALITY PROTEIN: smith-Magenis syndrome chromosomal region candidate gene 8 protein [K23611]
WDR41 (103806887): WD repeat-containing protein 41 [K23610]
C9orf72 (103805579): protein C9orf72 homolog [K23609]
RAB8A (103809637): ras-related protein Rab-8A [K07901]
RAB42 (103805226): putative Ras-related protein Rab-42 [K07925]
RAB39B (103809342): ras-related protein Rab-39B [K07925]
SQSTM1 (103806038): sequestosome-1 [K14381]
TBK1 (103807489): serine/threonine-protein kinase TBK1 [K05410; EC 2.7.11.10]
103806060: TRAF family member-associated NF-kappa-B activator-like [K12650]
RAB1A (103808716): ras-related protein Rab-1A [K07874]
103804079: ras-related GTP-binding protein [K16185]
RRAGC (103806084): ras-related GTP-binding protein [K16186]
